Vesicle trafficking > exocytic trafficking
Acer truncatum, MapMan bin assignment (PLAZA 5.0)

Identifier: 22.5
Parent bin: Vesicle trafficking
Child terms with annotated genes: Vesicle trafficking > exocytic trafficking > Exocyst complex (29); Vesicle trafficking > exocytic trafficking > exocytosis regulation (9); Vesicle trafficking > exocytic trafficking > secretory vesicle trafficking (5)

Vesicle trafficking > exocytic trafficking > Exocyst complex (29):
Atru.chr6.1390, Atru.chr3.3802, Atru.chr9.568, Atru.chr13.574, Atru.chr1.1290, Atru.chr8.1374, Atru.chr12.845, Atru.chr5.579, Atru.chr1.4069, Atru.chr5.1125, Atru.chr11.1886, Atru.chr1.2699, Atru.chr8.457, Atru.chr3.3803, Atru.chr13.2017, Atru.chr13.1894, Atru.chr5.1788, Atru.chr12.1064, Atru.chr1.2778, Atru.chr7.57, Atru.chr5.561, Atru.chr9.1045, Atru.chr13.2145, Atru.chr13.1960, Atru.chr13.840,
Atru.chr7.2655, Atru.chr3.4116, Atru.chr5.1797, Atru.chr6.2611

Vesicle trafficking > exocytic trafficking > exocytosis regulation (9):
- Atru.chr10.1976
- Atru.chr10.1977
- Atru.chr11.2422
- Atru.chr2.630
- Atru.chr3.745
- Atru.chr6.1573
- Atru.chr6.1899
- Atru.chr6.3046
- Atru.chr9.806

Vesicle trafficking > exocytic trafficking > secretory vesicle trafficking (5):
- Atru.chr2.413
- Atru.chr7.937
- Atru.chr2.232
- Atru.chr8.1386
- Atru.chr7.659
